MapMan bin: Amino acid metabolism > amino acid racemization
Species: Chara braunii
Database: MapMan bin assignment (PLAZA 5.0)
Identifier: 4.3
Parent bin: Amino acid metabolism
Child terms with annotated genes: Amino acid metabolism > amino acid racemization > PLP-dependent serine racemase (1); Amino acid metabolism > amino acid racemization > PLP-independent amino acid racemase (1)

Amino acid metabolism > amino acid racemization > PLP-dependent serine racemase (1):
CBR_g31514

Amino acid metabolism > amino acid racemization > PLP-independent amino acid racemase (1):
CBR_g31947
